Organism: Legionella septentrionalis. Proteins placed by automatic annotation (unreviewed entries).

Sub-pathway: UDP-alpha-D-glucuronate from UDP-alpha-D-glucose
Step 1 of 1: UDP-glucose 6-dehydrogenase (EC 1.1.1.22). Genes: EKM59_09065 (A0A3S1CKR1)
  UDP-alpha-D-glucose + 2 NAD(+) + H2O = UDP-alpha-D-glucuronate + 2 NADH + 3 H(+) [RHEA:23596]

Pathway: UDP-alpha-D-glucuronate biosynthesis (nucleotide-sugar biosynthesis) in Legionella septentrionalis.
